# Curtobacterium sp. MCSS17_015

Carbohydrate-active enzymes of this genome, by CAZy family (locus or protein name [GenBank protein]).
Taxonomy ID: 2175666
Lineage: cellular organisms; Bacteria; Bacillati; Actinomycetota; Actinomycetes; Micrococcales; Microbacteriaceae; Curtobacterium; unclassified Curtobacterium
Glycoside Hydrolases (GH) in 55 proteins; GlycosylTransferases (GT) in 48 proteins; Polysaccharide Lyases (PL) in 1 proteins; Carbohydrate Esterases (CE) in 4 proteins; Carbohydrate-Binding Modules (CBM) in 13 proteins

GH1 (2): DEJ18_13220 [WIB25999.1]; DEJ18_02170 [WIB26922.1]
GH2 (4): DEJ18_13635 [WIB26075.1]; DEJ18_12860 [WIB25929.1]; DEJ18_02275 [WIB26940.1]; DEJ18_02110 [WIB26911.1]
GH3 (2): DEJ18_13430 [WIB26041.1]; DEJ18_12720 [WIB25901.1]
GH5 (1): DEJ18_04670 [WIB27395.1]
GH6 (2): DEJ18_09760 [WIB25349.1]; DEJ18_05100 [WIB27478.1]
GH10 (1): DEJ18_12745 [WIB25906.1]
GH13 (9): DEJ18_09010 [WIB25213.1]; DEJ18_12935 [WIB25943.1]; DEJ18_11500 [WIB25671.1]; DEJ18_07855 (TreS) [WIB25005.1]; DEJ18_11395 [WIB25650.1]; DEJ18_10020 [WIB25394.1]; DEJ18_01600 [WIB26814.1]; DEJ18_04390 (TreY) [WIB27343.1]; DEJ18_01560 (TreS) [WIB28086.1]
GH15 (2): DEJ18_01545 [WIB26804.1]; DEJ18_06055 [WIB27650.1]
GH16 (1): DEJ18_13115 [WIB25979.1]
GH18 (2): DEJ18_12005 (fragment) [WIB28058.1]; DEJ18_04680 [WIB27397.1]
GH26 (3): DEJ18_03485 (OpgC) [WIB27172.1]; DEJ18_06665 [WIB27765.1]; DEJ18_02535 [WIB26991.1]
GH31 (2): DEJ18_12850 [WIB25927.1]; DEJ18_01395 (YicI) [WIB26774.1]
GH35 (1): DEJ18_11545 [WIB25680.1]
GH38 (2): DEJ18_14250 [WIB26192.1]; DEJ18_04675 [WIB27396.1]
GH43 (1): DEJ18_03380 [WIB27151.1]
GH51 (1): DEJ18_11570 [WIB25684.1]
GH55 (1): DEJ18_15585 [WIB26453.1]
GH65 (1): DEJ18_15135 [WIB26363.1]
GH76 (1): DEJ18_00455 [WIB26595.1]
GH81 (1): DEJ18_15020 [WIB26341.1]
GH92 (2): DEJ18_14205 [WIB26183.1]; DEJ18_04685 [WIB27398.1]
GH114 (1): DEJ18_14975 [WIB26332.1]
GH172 (1): DEJ18_15710 [WIB26477.1]
GHnc+CBM50 (1): DEJ18_01005 [WIB26700.1]
GT1 (2): DEJ18_08665 [WIB25149.1]; DEJ18_06430 [WIB27719.1]
GT2 (12): DEJ18_09650 [WIB25328.1]; DEJ18_09635 [WIB25325.1]; DEJ18_09675 [WIB25333.1]; DEJ18_15030 [WIB26343.1]; DEJ18_09710 [WIB25339.1]; DEJ18_03475 [WIB27170.1]; DEJ18_04180 [WIB27303.1]; DEJ18_03210 [WIB28099.1]; DEJ18_07035 [WIB27838.1]; DEJ18_06660 [WIB27764.1]; DEJ18_01415 [WIB26778.1]; DEJ18_03290 [WIB27133.1]
GT2+GTnc (1): DEJ18_09655 [WIB25329.1]
GT4 (13): DEJ18_09885 [WIB25371.1]; DEJ18_07930 (GlgA) [WIB25019.1]; DEJ18_09745 [WIB25346.1]; DEJ18_09670 [WIB25332.1]; DEJ18_09735 [WIB25344.1]; DEJ18_07395 [WIB27904.1]; DEJ18_05635 [WIB27570.1]; DEJ18_06335 [WIB27702.1]; DEJ18_02720 [WIB27026.1]; DEJ18_06410 [WIB27715.1]; DEJ18_02215 (fragment) [WIB28092.1]; DEJ18_07845 [WIB28014.1]; DEJ18_02705 [WIB27023.1]
GT9 (3): DEJ18_07405 [WIB27906.1]; DEJ18_07415 [WIB27908.1]; DEJ18_07375 [WIB27900.1]
GT20 (1): DEJ18_09415 (OtsA) [WIB25283.1]
GT28 (1): DEJ18_05950 (MurG) [WIB27629.1]
GT39 (1): DEJ18_12670 [WIB28062.1]
GT51 (2): DEJ18_10370 [WIB25460.1]; DEJ18_04285 [WIB27322.1]
GT83 (1): DEJ18_12610 [WIB25881.1]
GT119 (2): DEJ18_00095 [WIB26527.1]; DEJ18_05945 (FtsW) [WIB27628.1]
GTnc (8): DEJ18_09680 [WIB25334.1]; DEJ18_09590 [WIB25316.1]; DEJ18_09700 [WIB28041.1]; DEJ18_07360 [WIB27897.1]; DEJ18_04190 [WIB27305.1]; DEJ18_07400 [WIB27905.1]; DEJ18_02220 [WIB26930.1]; DEJ18_02695 [WIB27021.1]
PL31 (1): DEJ18_03300 (fragment) [WIB27135.1]
CE7 (1): DEJ18_06545 [WIB27742.1]
CE9 (2): DEJ18_14175 (NagA) [WIB26177.1]; DEJ18_15320 [WIB26400.1]
CE14 (1): DEJ18_03715 (McA) [WIB27215.1]
CBM32+GH158 (1): DEJ18_03350 [WIB27145.1]
CBM32+GH92 (1): DEJ18_01890 [WIB26869.1]
CBM35+CBM35+GH31 (1): DEJ18_02645 [WIB27012.1]
CBM38+GH81+CBM32+CBM32+CBM32 (1): DEJ18_06480 [WIB27729.1]
CBM48+GH13 (5): DEJ18_09015 (GlgB) [WIB25214.1]; DEJ18_09005 [WIB25212.1]; DEJ18_04385 (TreZ) [WIB27342.1]; DEJ18_00890 (GlgX) [WIB26677.1]; DEJ18_04395 (GlgX) [WIB27344.1]
CBM50 (1): DEJ18_05255 [WIB27996.1]
CBM50+CBM50+CBM50+GH184 (1): DEJ18_05885 [WIB27617.1]